Regulon: 923360 targets (part 1 of 3)
Species: Arabidopsis lyrata
Database: PlantRegMap
Method: promoter scan with the factor's binding motif, no further support

Genes with the motif in their promoter (9682):
921379, 322019, 333020, 328199, 490080, 906820, 359027, 471002, 491155, 471341, 335563, 488311, 935642, 895540, 470372, 341828, 934984, 491763, 487680, 936516, 492157, 913407, 494555, 497373, 889842,
943199, 946287, 946395, 921069, 490627, 935155, 941909, 477571, 490182, 495170, 476914, 921199, 495550, 892827, 941476, 359039, 492459, 951795, 946920, 945838, 472680, 925857, 933852, 349548, 471168,
927799, 471986, 928863, 930832, 912865, 931758, 479295, 950185, 470900, 488961, 481204, 901082, 337330, 473972, 936001, 492918, 940460, 323914, 901203, 352555, 359357, 472312, 494932, 323370, 358375,
359364, 927779, 900288, 474413, 491351, 482658, 496641, 483290, 915730, 470059, 944682, 948218, 489339, 485861, 480240, 488138, 479372, 943771, 323917, 889514, 475736, 476497, 483605, 475793, 473368,
907577, 933236, 493655, 491374, 937471, 925833, 906968, 343529, 479503, 472400, 474949, 313100, 495194, 485876, 946358, 318113, 944622, 899970, 489196, 944716, 495586, 490872, 888414, 342933, 479935,
945862, 480184, 933745, 483083, 488094, 925884, 482733, 340623, 947026, 481911, 901739, 899444, 494122, 944631, 949424, 473492, 478481, 486976, 487536, 320982, 949608, 891006, 490324, 477926, 497462,
354580, 939118, 357601, 331617, 485837, 471946, 933278, 934741, 472779, 489370, 489953, 495551, 494458, 338851, 477161, 474119, 938138, 950666, 941395, 901565, 936873, 934167, 346838, 474191, 497050,
919813, 333215, 335919, 473474, 935955, 474978, 919623, 901241, 355584, 487947, 478557, 932119, 478767, 476042, 487340, 926076, 483579, 487470, 470476, 907640, 482857, 477838, 931218, 947362, 316622,
480672, 898920, 487583, 492795, 495414, 923582, 479983, 485679, 323672, 472069, 925530, 887629, 334708, 483328, 952262, 912308, 937695, 492569, 895972, 479490, 354612, 339091, 490039, 938143, 479445,
497417, 492583, 930336, 496551, 906495, 330295, 494787, 478032, 495631, 343965, 933996, 331396, 900528, 490794, 946985, 473651, 472957, 922661, 490864, 329048, 474734, 480452, 495651, 933860, 483530,
933304, 893569, 358798, 475707, 472249, 479433, 485933, 937196, 353664, 358267, 491836, 471753, 476807, 471006, 901939, 934466, 948532, 891473, 494639, 475982, 341908, 952422, 493531, 930661, 322277,
471880, 938226, 910974, 320410, 488005, 951076, 945877, 491631, 946749, 355153, 943733, 497437, 488394, 930123, 471917, 473574, 314020, 902931, 473938, 486373, 890303, 494053, 495722, 488030, 486240,
922080, 475095, 939636, 479967, 484140, 334969, 340742, 924611, 892135, 487079, 902003, 480047, 493483, 480397, 950060, 492612, 950455, 472205, 943442, 484096, 930366, 488686, 944074, 471036, 938078,
491015, 492425, 471060, 948916, 479003, 480865, 930245, 334813, 471159, 497461, 931216, 915734, 491985, 313049, 335856, 941266, 495910, 494961, 923079, 922278, 480561, 922616, 479364, 494303, 946091,
496448, 491371, 484492, 905680, 946863, 472745, 915974, 496813, 344831, 935788, 495993, 473001, 951820, 475908, 495231, 929436, 495573, 945197, 324181, 951394, 919445, 949931, 486202, 894157, 326991,
927461, 950278, 470223, 915755, 479972, 470711, 929992, 937123, 924018, 891804, 934243, 483602, 931047, 908719, 927808, 481469, 928331, 477602, 931106, 327981, 495693, 490838, 495205, 325967, 921185,
324226, 902293, 485150, 485057, 902239, 943294, 350148, 339295, 932701, 921628, 920348, 488852, 894395, 327206, 912300, 476813, 929896, 483241, 938873, 487819, 478299, 937864, 952617, 484746, 473846,
922448, 937778, 494088, 494188, 945084, 944434, 950836, 900409, 935904, 925321, 355180, 931568, 919186, 899725, 937190, 325354, 908179, 480877, 942355, 494573, 480392, 322718, 488472, 929508, 948090,
914132, 481754, 952179, 914817, 483306, 942397, 920937, 919890, 492953, 481665, 357447, 892272, 490476, 901492, 904675, 942210, 481995, 485389, 939709, 931853, 927673, 486593, 924303, 950253, 952245,
473805, 489496, 905324, 479857, 930626, 492964, 479304, 943897, 929946, 496474, 947617, 889979, 329352, 947562, 475288, 931626, 888540, 939123, 927854, 476200, 931953, 895204, 916411, 322132, 494209,
940565, 481019, 493666, 478533, 497076, 493205, 351860, 493978, 946393, 314093, 947778, 900665, 930155, 315900, 924024, 482401, 925658, 487372, 486601, 893355, 921731, 359097, 891374, 478491, 486209,
487443, 496318, 913547, 492062, 327156, 315069, 476701, 913174, 334870, 475269, 476382, 473949, 479088, 944634, 336753, 931157, 930701, 491390, 949598, 921956, 493219, 474900, 481152, 482947, 477923,
477672, 476577, 478321, 481771, 932445, 479855, 952035, 494918, 929135, 476654, 946319, 472290, 315523, 487083, 346793, 480210, 933866, 921302, 313693, 345529, 939584, 925029, 919923, 475338, 484801,
919100, 488811, 494159, 332760, 492810, 482837, 928515, 943195, 944230, 944022, 316517, 471868, 950810, 940287, 333689, 937702, 944335, 918430, 473476, 920595, 918933, 345499, 942982, 315985, 918702,
941387, 938420, 931826, 486208, 492486, 947654, 488803, 476509, 931979, 928727, 496435, 901621, 476679, 495848, 919860, 473706, 915647, 473306, 915049, 918705, 940162, 478003, 482131, 476049, 934736,
482892, 914550, 475808, 907586, 943935, 470425, 328905, 495605, 474214, 325356, 471170, 929248, 496690, 891912, 486623, 485066, 493438, 496645, 922431, 934795, 907336, 474551, 923996, 922921, 928493,
325643, 894670, 494030, 925757, 494862, 939299, 477022, 480792, 903461, 944866, 472220, 472617, 475141, 921508, 473816, 485623, 910527, 893718, 489643, 948681, 889117, 486043, 481062, 479722, 486333,
497005, 935646, 495225, 891050, 943255, 944205, 950447, 910067, 493805, 948683, 934943, 951957, 924960, 336147, 472206, 475310, 923615, 324085, 928019, 495985, 484163, 917064, 899270, 940134, 488294,
894136, 311603, 948948, 470785, 482025, 923290, 941127, 344468, 485149, 472210, 939518, 911573, 946272, 913246, 495204, 495877, 924411, 951872, 482508, 893389, 952551, 487236, 486580, 952385, 487213,
472924, 935267, 896718, 495912, 939342, 924835, 492440, 497291, 327689, 481938, 928782, 323579, 918858, 931152, 489694, 939269, 475958, 322350, 920607, 929753, 490940, 327171, 948597, 937932, 907284,
482953, 938412, 944199, 890911, 942990, 911380, 950803, 895890, 943905, 496643, 946756, 497196, 949380, 948327, 918895, 926343, 936699, 475737, 492197, 936758, 497027, 936785, 935888, 922689, 473468,
949697, 349540, 927518, 317012, 919050, 943446, 353194, 336380, 916775, 940858, 474227, 494802, 924853, 479064, 947205, 923056, 915359, 486909, 472488, 482585, 491899, 919535, 480141, 493181, 931867,
887665, 926301, 482604, 346730, 489115, 929350, 485117, 338391, 470457, 949389, 329505, 916399, 336004, 922594, 923506, 919640, 489751, 484079, 314017, 929163, 475882, 479980, 480365, 318028, 920765,
938912, 891613, 925780, 471117, 347194, 887559, 327611, 924416, 914471, 475506, 478777, 949359, 337885, 485504, 475897, 356659, 935736, 484221, 477679, 907518, 325069, 490855, 933658, 489351, 491004,
472436, 920007, 482420, 935693, 489574, 931073, 485244, 475543, 495012, 494182, 934434, 930186, 493201, 892670, 937661, 489290, 941479, 490119, 904695, 347221, 355245, 925648, 484481, 314476, 481580,
931887, 931060, 494722, 933581, 470660, 321591, 472973, 481270, 939531, 318077, 937338, 942048, 491167, 893001, 943031, 489028, 321719, 471898, 945578, 488082, 893082, 928739, 484186, 488814, 495004,
482903, 920819, 343503, 319179, 326742, 894926, 492529, 494969, 912939, 493343, 922408, 486731, 943962, 490753, 925867, 926346, 921660, 346068, 897442, 479487, 931116, 483647, 939036, 895777, 936275,
488853, 489576, 478696, 934955, 470552, 945198, 311315, 925603, 492752, 312521, 486657, 480902, 331410, 948042, 331474, 492204, 900732, 480573, 937842, 491768, 477743, 475258, 913089, 488056, 904167,
899415, 473540, 481553, 495522, 489253, 478517, 350516, 908191, 945551, 492797, 929484, 491901, 484253, 931241, 350641, 338077, 920108, 950763, 929021, 328475, 495954, 331952, 486603, 475599, 474746,
473114, 946759, 904489, 933291, 916369, 471677, 925372, 938130, 918244, 928923, 493503, 928387, 490167, 925040, 484307, 897183, 482579, 933989, 475902, 345680, 922933, 913208, 470745, 492461, 487896,
476179, 471908, 491495, 495715, 890460, 319921, 320719, 894206, 497304, 338522, 482049, 496923, 480644, 486308, 352255, 480948, 930323, 888403, 928580, 473408, 895963, 334057, 470572, 933542, 903545,
952318, 331954, 318453, 494274, 896927, 341262, 488242, 481807, 938876, 332020, 938234, 470937, 312231, 920561, 488350, 929399, 481234, 471264, 904270, 345785, 891475, 938233, 486685, 485766, 479995,
950240, 473884, 930504, 892980, 312884, 349774, 931124, 950449, 937007, 906204, 923800, 943059, 951380, 902223, 485272, 496573, 496008, 470544, 325438, 942244, 915313, 484023, 894626, 947323, 342087,
472780, 919605, 311843, 931499, 934403, 920334, 479187, 477685, 489072, 949899, 480678, 890409, 478978, 490609, 927863, 493511, 473876, 490228, 887889, 496396, 472456, 320017, 917658, 311923, 892570,
902192, 937625, 943509, 912327, 908526, 473461, 314056, 474774, 888739, 944813, 475717, 358316, 489809, 472381, 490718, 474366, 327467, 478424, 952131, 359609, 946030, 895523, 329610, 930444, 474973,
924131, 938564, 355262, 472193, 336019, 495140, 950288, 911943, 944450, 495549, 479952, 470491, 485705, 488284, 475450, 485118, 476794, 936640, 941717, 487913, 488550, 350155, 494645, 945917, 324152,
907253, 890493, 489671, 934331, 321280, 350126, 354856, 921297, 479744, 925990, 925322, 907926, 471558, 487623, 485045, 949856, 922589, 923731, 316570, 327370, 495764, 476056, 325471, 482154, 487267,
485785, 902116, 914615, 497036, 470453, 952134, 328880, 947781, 328581, 485526, 939804, 480556, 939879, 947721, 473256, 359584, 935980, 489225, 481701, 330810, 921807, 477888, 932576, 470715, 488447,
923024, 932813, 919199, 952301, 323916, 472467, 487171, 474074, 358466, 489971, 945849, 948904, 482339, 900923, 920592, 920074, 495101, 931789, 936497, 924173, 941267, 930431, 907634, 492399, 495276,
920485, 891369, 472615, 475472, 333231, 489330, 474577, 478935, 347926, 923467, 888167, 946761, 916534, 921217, 926321, 332063, 899988, 909820, 929144, 925636, 917070, 495865, 891948, 931503, 890876,
489848, 476427, 914717, 923265, 472012, 495692, 344097, 908192, 936994, 492692, 919769, 928760, 931246, 483616, 898788, 329709, 942602, 922276, 951498, 949763, 913533, 322531, 916959, 890488, 472116,
948510, 943350, 908315, 914012, 487104, 475057, 494872, 312180, 486460, 497269, 495689, 353815, 481513, 931339, 486539, 473399, 495799, 482983, 495674, 898962, 947135, 313254, 478549, 331130, 922684,
492154, 318635, 484425, 474455, 325696, 945284, 477222, 484289, 897595, 491368, 488524, 475282, 479545, 474209, 941896, 927173, 327516, 484750, 952197, 887721, 477013, 950508, 919586, 492862, 928617,
477094, 475452, 477481, 926960, 946182, 480146, 487085, 496707, 942445, 483355, 887835, 317651, 933283, 472549, 490936, 945969, 949962, 355743, 491284, 497322, 933983, 950261, 887977, 943178, 940809,
494803, 476193, 477804, 484080, 893345, 484728, 484397, 917675, 486989, 485341, 319530, 477239, 475391, 486595, 901888, 915456, 330893, 477185, 312054, 486694, 350377, 484802, 946890, 896317, 939714,
478524, 919125, 497403, 913052, 894246, 473673, 913687, 486683, 896591, 891448, 485883, 489277, 323263, 493032, 951005, 329654, 495407, 946695, 479188, 926679, 315393, 487801, 315081, 490290, 934549,
354739, 474409, 329467, 337083, 470141, 888757, 488622, 492103, 493374, 936731, 494532, 476726, 348285, 888858, 344308, 489663, 947225, 922640, 486734, 327754, 922968, 897863, 487166, 949118, 935521,
924607, 482282, 913292, 475759, 470470, 495328, 888244, 473416, 912607, 919287, 495754, 941187, 495760, 922143, 952630, 947584, 483697, 905423, 488229, 482957, 470601, 936741, 352687, 474106, 909524,
479523, 926939, 474991, 947553, 949826, 475760, 490142, 335759, 482673, 926547, 474138, 490828, 897938, 920785, 476102, 934583, 949318, 338779, 472419, 489787, 490743, 901436, 492075, 494156, 482453,
475053, 942985, 330172, 486217, 487870, 907482, 897321, 492421, 476633, 312706, 490532, 926896, 481345, 471603, 494236, 916364, 936407, 473652, 900676, 932166, 488566, 497299, 494659, 480424, 324764,
492177, 948591, 939227, 493155, 485568, 895347, 934840, 495650, 483513, 925607, 489832, 945051, 935101, 481606, 900571, 927562, 487134, 476442, 489859, 490868, 491132, 948923, 481953, 349873, 933695,
896773, 314057, 472471, 482299, 484315, 475695, 909816, 491908, 893712, 479878, 491387, 918949, 470147, 324082, 321975, 488195, 887679, 485281, 487617, 482373, 329043, 930704, 945357, 492919, 935612,
479439, 492676, 475211, 950456, 906161, 488691, 471557, 951177, 334627, 899734, 496406, 494984, 497309, 476167, 470200, 493056, 496146, 901070, 910871, 951435, 479521, 922753, 347608, 933705, 945550,
485271, 354029, 476976, 328011, 476162, 951288, 926633, 493792, 481099, 952255, 896116, 476341, 482052, 938620, 478682, 943349, 900496, 917091, 944806, 891206, 472563, 354611, 491115, 917356, 487508,
942788, 473316, 918941, 485534, 892011, 923183, 488173, 495747, 930168, 316749, 908588, 496147, 906700, 491367, 918984, 477514, 888758, 487253, 338626, 342721, 490395, 487046, 492546, 349241, 896925,
900457, 938383, 902613, 493211, 347008, 496254, 928230, 931380, 494096, 946315, 478520, 950897, 495619, 941400, 919765, 491350, 921939, 475142, 331394, 483269, 311956, 487203, 484581, 473896, 897508,
932778, 477928, 930212, 476949, 313733, 941048, 941819, 489466, 930529, 896245, 888668, 495409, 490155, 481027, 329002, 934162, 481487, 487543, 476499, 495973, 490033, 478478, 930697, 946970, 486026,
484073, 479996, 319544, 944575, 494606, 490266, 473066, 486007, 490578, 927706, 939040, 923930, 951818, 494244, 347815, 482439, 473479, 483518, 924027, 947621, 905724, 316750, 925268, 471888, 932042,
936874, 945395, 930707, 940712, 339887, 495075, 480112, 477945, 947663, 913525, 487615, 487303, 471756, 946652, 340616, 934248, 482894, 496962, 315481, 910821, 900750, 483986, 930931, 891335, 480035,
497011, 491569, 937043, 483759, 473161, 487754, 475538, 940281, 493370, 328921, 347509, 930178, 933524, 891755, 948246, 923516, 920738, 929489, 472324, 951228, 483768, 495830, 486597, 952224, 928039,
888006, 344420, 470409, 484422, 476005, 332687, 314259, 486481, 311324, 481465, 933270, 478554, 933868, 923034, 320730, 941682, 487579, 898320, 935722, 894488, 324161, 491023, 912350, 950145, 904498,
492951, 911297, 473025, 949600, 486883, 318010, 940484, 907873, 319167, 946674, 324090, 345035, 945285, 476233, 320067, 921977, 480656, 333043, 944778, 951192, 345524, 490004, 942728, 945091, 939618,
497263, 495281, 342616, 495151, 476548, 470564, 946661, 481416, 487251, 331270, 496727, 935730, 887755, 328884, 316691, 890597, 491849, 488774, 489169, 942699, 935058, 483224, 914388, 484927, 482873,
481310, 492315, 925763, 929476, 942216, 484970, 898000, 358463, 928483, 908965, 896698, 477272, 914277, 935749, 948670, 494616, 470571, 346489, 475134, 929358, 495875, 333388, 890235, 326701, 494590,
491720, 915085, 328753, 495568, 887536, 926957, 935775, 494424, 937829, 932069, 927817, 904450, 334706, 921649, 478307, 887944, 473526, 324032, 926767, 492950, 485379, 926706, 938584, 482111, 938624,
938355, 930166, 495677, 481030, 488714, 494620, 315818, 478672, 358356, 933053, 944384, 923039, 470058, 476163, 932509, 493378, 342218, 474290, 490498, 933838, 477061, 483497, 483908, 336505, 494358,
349470, 942776, 952614, 925637, 353299, 945405, 497320, 332994, 939516, 903709, 900078, 338323, 950049, 942410, 900118, 922673, 889135, 949927, 952437, 900312, 492011, 924660, 936293, 346647, 321134,
483517, 488435, 947504, 479012, 920557, 494914, 922321, 489503, 908702, 491767, 489677, 491233, 947314, 948071, 923618, 946862, 913598, 930901, 497148, 315769, 333554, 914174, 944549, 888801, 485137,
941333, 887452, 480560, 928898, 496554, 486104, 483043, 332278, 481399, 928161, 487613, 479725, 940204, 893776, 890247, 495039, 481235, 482653, 943604, 478469, 496370, 930271, 348075, 480448, 896904,
342623, 490507, 940488, 927919, 475841, 490110, 470757, 919092, 925199, 947601, 495246, 489451, 483214, 888480, 895410, 493672, 933893, 907102, 932420, 936555, 944494, 483698, 483864, 900301, 950042,
916117, 489630, 487667, 471071, 493566, 940058, 948899, 488062, 332523, 488799, 485608, 493451, 898177, 487276, 476988, 477824, 950672, 483588, 924757, 487521, 941591, 471470, 481105, 357044, 472552,
921128, 921044, 916353, 326200, 918795, 496383, 493738, 491715, 483907, 493749, 493939, 907797, 477565, 486808, 899693, 917411, 471711, 472998, 344116, 944608, 897215, 891056, 485952, 951944, 358507,
940699, 923833, 916127, 485960, 473236, 358205, 925171, 935114, 935110, 484572, 487455, 480794, 485205, 312293, 925510, 939924, 938052, 907950, 483276, 492304, 487179, 359637, 485175, 925259, 347836,
495421, 487008, 946577, 487210, 491447, 948772, 933776, 942571, 357219, 479085, 942012, 915133, 932607, 495147, 944318, 482609, 315379, 490257, 476353, 496044, 933191, 920634, 933591, 919466, 934557,
477106, 481630, 932740, 924797, 320761, 913868, 494436, 924088, 493233, 916050, 934047, 943210, 470941, 497061, 356363, 354756, 492262, 479832, 906746, 490020, 926133, 340505, 478823, 492116, 936500,
356728, 496263, 488437, 903878, 490109, 495876, 921512, 949957, 477875, 474121, 470732, 492887, 951411, 928382, 351139, 926320, 940670, 323127, 899513, 952048, 482690, 312925, 490404, 485383, 497282,
932081, 949105, 472486, 471368, 471477, 891555, 487108, 926743, 491533, 952521, 948159, 478210, 330516, 944419, 470555, 929912, 917063, 485401, 942025, 346045, 940838, 922403, 916065, 478314, 474946,
479155, 331322, 909561, 340192, 912062, 321881, 489746, 476700, 927512, 484275, 490026, 314659, 942438, 946484, 493117, 319808, 947798, 926701, 913463, 485488, 945399, 315035, 488208, 496340, 488158,
327213, 928709, 482713, 890555, 949351, 358793, 477567, 921530, 924214, 484749, 485800, 475225, 472693, 483200, 319814, 481697, 915616, 917565, 476653, 938903, 933318, 355993, 908088, 926756, 344960,
480624, 942264, 481093, 476213, 899837, 484387, 933638, 910315, 936976, 901750, 474839, 892253, 490689, 493697, 930435, 492200, 487748, 480581, 894454, 490724, 489833, 487156, 487302, 321600, 484840,
491603, 921531, 475221, 928873, 318024, 338322, 952247, 925359, 317726, 487407, 338955, 475840, 489756, 918777, 484313, 475298, 335341, 492216, 495666, 897583, 924673, 904413, 935685, 478832, 485225,
920705, 919870, 939548, 928272, 497329, 476506, 325490, 927331, 332329, 930512, 494276, 924342, 932070, 928563, 889546, 494895, 947386, 937387, 358820, 472808, 902586, 490973, 473757, 946346, 924017,
944105, 935950, 888853, 941568, 483704, 920338, 485212, 317222, 896604, 943260, 930634, 487537, 482552, 907559, 480417, 330097, 949344, 492857, 903023, 909961, 323305, 496927, 314370, 939629, 479754,
313543, 941577, 490469, 478603, 947862, 479964, 910676, 477109, 491165, 923597, 472331, 492147, 490201, 492685, 477772, 483163, 484066, 927520, 344326, 947346, 950376, 924340, 488413, 336460, 328395,
336630, 346169, 490963, 479043, 339588, 479227, 934869, 312791, 324164, 923591, 490280, 923825, 359352, 905205, 948084, 324031, 493310, 331477, 908642, 492365, 926902, 336568, 894640, 489024, 334745,
476830, 492252, 945884, 487940, 496280, 940724, 944375, 911567, 917192, 490053, 926817, 917622, 343134, 946922, 478309, 494976, 939108, 493651, 925185, 488886, 480386, 486254, 895038, 314159, 474396,
471276, 939448, 951505, 491828, 484466, 943180, 891928, 924726, 928959, 477600, 320107, 471147, 929600, 496062, 480863, 901545, 475254, 952436, 329616, 481969, 492500, 346948, 944003, 919269, 931043,
936538, 949283, 943403, 945158, 483929, 477810, 312838, 913285, 943767, 921557, 938818, 927017, 489422, 899419, 921650, 477601, 321400, 948560, 932789, 492575, 936257, 324615, 493293, 490821, 936189,
898661, 930457, 945309, 471800, 919783, 484332, 909803, 345528, 358487, 489201, 925062, 478093, 919349, 943752, 474089, 484388, 905424, 490858, 477724, 948807, 938963, 315840, 477182, 331729, 946737,
487733, 915861, 316499, 496456, 481375, 923799, 910333, 941868, 486503, 952186, 486932, 937948, 474196, 488575, 494438, 896926, 482234, 901838, 323422, 471483, 915860, 493122, 934773, 480192, 949934,
496480, 481983, 355911, 478080, 470295, 481921, 938228, 917033, 349878, 929638, 906753, 475230, 929765, 945144, 929584, 476536, 488665, 492890, 480529, 474482, 315617, 476164, 947883, 928115, 488422,
493629, 326968, 477995, 482423, 354286, 951789, 479572, 924574, 483964, 492137, 486690, 920678, 945818, 930243, 484582, 930112, 930483, 924872, 487621, 479592, 493844, 495986, 325337, 474771, 495366,
472432, 897880, 931828, 488149, 941802, 899726, 933938, 951551, 484465, 897669, 478918, 338989, 937834, 476373, 478723, 914606, 479854, 314547, 952005, 889930, 931272, 484504, 489456, 495519, 897712,
351278, 922190, 926121, 486331, 927728, 350922, 491921, 488676, 495948, 478519, 910393, 921331, 931690, 485604, 923251, 894922, 318761, 493778, 476789, 950059, 492686, 492170, 333428, 348104, 924373,
943775, 948890, 917424, 485602, 477808, 483707, 474620, 937643, 943408, 486431, 333017, 323061, 343256, 891680, 495389, 487246, 918673, 946644, 920027, 316716, 339769, 915659, 933547, 470513, 488410,
952316, 934930, 896909, 934496, 492300, 471028, 927644, 937218, 905755, 889689, 935481, 493113, 489460, 944969, 472214, 934247, 911918, 911368, 931451, 490911, 474223, 949400, 484576, 938950, 474553,
923713, 907478, 330836, 936095, 946822, 472225, 495882, 497468, 484555, 893008, 474075, 894941, 496468, 353057, 480074, 943082, 896603, 924612, 472979, 920156, 937163, 490875, 470546, 479109, 471861,
490118, 944993, 495560, 477939, 489928, 931224, 896271, 491959, 919093, 944508, 928292, 495045, 922224, 487184, 927405, 492214, 476641, 479417, 887901, 920353, 320022, 492868, 907234, 932290, 943164,
890014, 490601, 478835, 949747, 328440, 359144, 928725, 343514, 914030, 486559, 484614, 912049, 901608, 490313, 924050, 950731, 937824, 470065, 906260, 909665, 496665, 943770, 926634, 334275, 490678,
475979, 936276, 921474, 344701, 479838, 352054, 315973, 486382, 487863, 313236, 896228, 488602, 349841, 950815, 494357, 477251, 484733, 943986, 934730, 478489, 946262, 946354, 328460, 490537, 491805,
916095, 919014, 918815, 939503, 917701, 478190, 332324, 924719, 940442, 939294, 939225, 495165, 359133, 495172, 490335, 337726, 927858, 941200, 898881, 944878, 352550, 478326, 927456, 925935, 479105,
919137, 492638, 945404, 930774, 479469, 488771, 489392, 937109, 900483, 904247, 933779, 915787, 905933, 952512, 952532, 928800, 495150, 491173, 926904, 351756, 314227, 913155, 475488, 477750, 487128,
497207, 495057, 489300, 951560, 913569, 489614, 924873, 494381, 900263, 941614, 917551, 320384, 494390, 477975, 928781, 484095, 913200, 494179, 475181, 472042, 950619, 473372, 941601, 328280, 340899,
951758, 488981, 484115, 949628, 482050, 488161, 936340, 943128, 482215, 488440, 485207, 319534, 320242, 942011, 473496, 329065, 896757, 481516, 490839, 920182, 473928, 489967, 887570, 487437, 476326,
928539, 342129, 477409, 483529, 497154, 934610, 905073, 937350, 890516, 496303, 479765, 470115, 486148, 940356, 484610, 495120, 484204, 951839, 899144, 472079, 935303, 938852, 490563, 494279, 951414,
357572, 924268, 485431, 483589, 495514, 479001, 925630, 494871, 908871, 472492, 472993, 894080, 348307, 922337, 496289, 905293, 915481, 926059, 915663, 474571, 485781, 475684, 940380, 933646, 316515,
312926, 938500, 479055, 487829, 477153, 325180, 357916, 491205, 948213, 488808, 494989, 497410, 471607, 496063, 915292, 925324, 348453, 473855, 921417, 917653, 900790, 316612, 489563, 906425, 888014,
486034, 489493, 489026, 936875, 489136, 478882, 486343, 320838, 473914, 894413, 477146, 471835, 331132, 481998, 478848, 475527, 489490, 481154, 950851, 483189, 945397, 482070, 490415, 471072, 356159,
936961, 477786, 931385, 935251, 480649, 494005, 936878, 949360, 476549, 497295, 905564, 483324, 906575, 936663, 490023, 939346, 937014, 480722, 900758, 947220, 939174, 484607, 495112, 482474, 316317,
904239, 484077, 344921, 909840, 355148, 891524, 947053, 343604, 936193, 478929, 892421, 474507, 480534, 494184, 475716, 480494, 474760, 927295, 897003, 915023, 894497, 907778, 912339, 497464, 330052,
324175, 930639, 908213, 915590, 316907, 483031, 485468, 490741, 472064, 324433, 907632, 894498, 900600, 479642, 484305, 490058, 925189, 937502, 937058, 474488, 338817, 923625, 951374, 488373, 891768,
943961, 485004, 476894, 950984, 939100, 476282, 924403, 915254, 924936, 475237, 497157, 929255, 900371, 925006, 475738, 330263, 894082, 488848, 479118, 496706, 329436, 481510, 936277, 495082, 325480,
901618, 476061, 343365, 910962, 473749, 313836, 325405, 477747, 474968, 480227, 492372, 926872, 922193, 889656, 946563, 941512, 496956, 492235, 894491, 472548, 922711, 923032, 492451, 471352, 320599,
337751, 937630, 487386, 937175, 314966, 485420, 913614, 942778, 492601, 496979, 927934, 472699, 935146, 934482, 489252, 343288, 941635, 470383, 940006, 357202, 932460, 938592, 486137, 927505, 908020,
936672, 484033, 934224, 926312, 910212, 944602, 947994, 496224, 890933, 496562, 931114, 945569, 480568, 333364, 493218, 894468, 911690, 490282, 891313, 478466, 924516, 920938, 944104, 950495, 495010,
475954, 908287, 894721, 485312, 924037, 494545, 893553, 891327, 480314, 352174, 897667, 349308, 475583, 488286, 891153, 933507, 487890, 494337, 313871, 479190, 919812, 914913, 921266, 929682, 920228,
495103, 932978, 900177, 474570, 479789, 892520, 949311, 895446, 475479, 930961, 479347, 493100, 344002, 918785, 484101, 486542, 482735, 471340, 478120, 896296, 470307, 489018, 940520, 470654, 488963,
496372, 357630, 905917, 479047, 924375, 473495, 910238, 488016, 347138, 929800, 495055, 338960, 357912, 940462, 352380, 353160, 477533, 925966, 496331, 929696, 489184, 493456, 922446, 473263, 930004,
353547, 946052, 325170, 913929, 492802, 944801, 947286, 474384, 940242, 489258, 900201, 488924, 494832, 327649, 480426, 316359, 488211, 346342, 939679, 483921, 481263, 486604, 495223, 949071, 941002
